A KEGG organism pathway
Organism: Novosphingobium pentaromativorans (Prokaryotes > Bacteria > Alphaproteobacteria > Novosphingobium)
The steps and any description are KEGG's general ones. This genome's genes are matched to them by orthology.

Reaction sequence 1 (genes listed for only part of it)
(1) Naphthalene => cis-1,2-Dihydronaphthalene-1,2-diol. Naphthalene + Oxygen + NADH + H+ <=> cis-1,2-Dihydronaphthalene-1,2-diol + NAD+ (R02968, EC 1.14.12.12). Catalysed by naphthalene 1,2-dioxygenase subunit alpha: JI59_12270, JI59_24755.
(2) cis-1,2-Dihydronaphthalene-1,2-diol => Naphthalene-1,2-diol. cis-1,2-Dihydronaphthalene-1,2-diol + NAD+ <=> Naphthalene-1,2-diol + NADH + H+ (R04115, EC 1.3.1.29). Catalysed by cis-1,2-dihydro-1,2-dihydroxynaphthalene/dibenzothiophene dihydrodiol dehydrogenase: JI59_24665.
(3) Naphthalene-1,2-diol => 2-Hydroxychromene-2-carboxylate. Reaction R04117. No gene is listed for this step.
(4) 2-Hydroxychromene-2-carboxylate => trans-o-Hydroxybenzylidenepyruvate. trans-o-Hydroxybenzylidenepyruvate <=> 2-Hydroxychromene-2-carboxylate (R05137, EC 5.99.1.4). Catalysed by 2-hydroxychromene-2-carboxylate isomerase: JI59_21735, JI59_21885, JI59_24555.
(5) trans-o-Hydroxybenzylidenepyruvate => Salicylaldehyde. Salicylaldehyde + Pyruvate <=> trans-o-Hydroxybenzylidenepyruvate + H2O (R05136, EC 4.1.2.45). Catalysed by trans-o-hydroxybenzylidenepyruvate hydratase-aldolase: JI59_21720, JI59_21740, JI59_21760, JI59_21850, JI59_21910, JI59_04200, JI59_00960, JI59_24690.
(6) Salicylaldehyde => Salicylate. Reaction R02941. No gene is listed for this step.

Further reactions
- 1-Methylnaphthalene => cis-1,2-Dihydroxy-1,2-dihydro-8-methylnaphthalene. 1-Methylnaphthalene + Oxygen + NADH + H+ <=> cis-1,2-Dihydroxy-1,2-dihydro-8-methylnaphthalene + NAD+ (R06909, EC 1.14.12.12). Catalysed by naphthalene 1,2-dioxygenase subunit alpha: JI59_12270, JI59_24755.
- cis-1,2-Dihydroxy-1,2-dihydro-8-methylnaphthalene => 1,2-Dihydroxy-8-methylnaphthalene. cis-1,2-Dihydroxy-1,2-dihydro-8-methylnaphthalene + NAD+ <=> 1,2-Dihydroxy-8-methylnaphthalene + NADH + H+ (R06910, EC 1.3.1.29). Catalysed by cis-1,2-dihydro-1,2-dihydroxynaphthalene/dibenzothiophene dihydrodiol dehydrogenase: JI59_24665.
- 1-Hydroxymethylnaphthalene => 1-Naphthaldehyde. 1-Hydroxymethylnaphthalene + NAD+ <=> 1-Naphthaldehyde + NADH + H+ (R06917, EC 1.1.1.1). Catalysed by S-(hydroxymethyl)glutathione dehydrogenase / alcohol dehydrogenase: JI59_07015, JI59_08665, JI59_21975; alcohol dehydrogenase, propanol-preferring: JI59_10030, JI59_23390.
- (2-Naphthyl)methanol => 2-Naphthaldehyde. (2-Naphthyl)methanol + NAD+ <=> 2-Naphthaldehyde + NADH + H+ (R06927, EC 1.1.1.1). Catalysed by S-(hydroxymethyl)glutathione dehydrogenase / alcohol dehydrogenase: JI59_07015, JI59_08665, JI59_21975; alcohol dehydrogenase, propanol-preferring: JI59_10030, JI59_23390.
- (2-Naphthyl)methanol => cis-1,2-Dihydroxy-1,2-dihydro-7-hydroxymethylnaphthalene. (2-Naphthyl)methanol + Oxygen + NADH + H+ <=> cis-1,2-Dihydroxy-1,2-dihydro-7-hydroxymethylnaphthalene + NAD+ (R06930, EC 1.14.12.12). Catalysed by naphthalene 1,2-dioxygenase subunit alpha: JI59_12270, JI59_24755.
- cis-1,2-Dihydroxy-1,2-dihydro-7-hydroxymethylnaphthalene => 1,2-Dihydroxy-7-hydroxymethylnaphthalene. cis-1,2-Dihydroxy-1,2-dihydro-7-hydroxymethylnaphthalene + NAD+ <=> 1,2-Dihydroxy-7-hydroxymethylnaphthalene + NADH + H+ (R06931, EC 1.3.1.29). Catalysed by cis-1,2-dihydro-1,2-dihydroxynaphthalene/dibenzothiophene dihydrodiol dehydrogenase: JI59_24665.
- 2-Methylnaphthalene => cis-1,2-Dihydroxy-1,2-dihydro-7-methylnaphthalene. 2-Methylnaphthalene + Oxygen + NADH + H+ <=> cis-1,2-Dihydroxy-1,2-dihydro-7-methylnaphthalene + NAD+ (R06937, EC 1.14.12.12). Catalysed by naphthalene 1,2-dioxygenase subunit alpha: JI59_12270, JI59_24755.

This pathway is Naphthalene degradation - Novosphingobium pentaromativorans.
KEGG pathway npn00626
Class: Metabolism > Xenobiotics biodegradation and metabolism
